Pathway: Fructose and mannose metabolism - Halioglobus japonicus
KEGG pathway hja00051
Organism: Halioglobus japonicus (Prokaryotes > Bacteria > other Gammaproteobacteria > Halioglobus)
The steps and any description are KEGG's general ones. This genome's genes are matched to them by orthology.
Class: Metabolism > Carbohydrate metabolism

[Reactions]
  D-Mannose 6-phosphate <=> D-Mannose 1-phosphate (R01818, EC 5.4.2.8). Catalysed by phosphomannomutase / phosphoglucomutase: BST95_03290.
  D-Fructose 6-phosphate => D-Fructose 1,6-bisphosphate. ATP + D-Fructose 6-phosphate <=> ADP + D-Fructose 1,6-bisphosphate (R00756, EC 2.7.1.11). Catalysed by ATP-dependent phosphofructokinase / diphosphate-dependent phosphofructokinase: BST95_05870.
  D-Fructose 6-phosphate <=> D-Fructose 1,6-bisphosphate. Diphosphate + D-Fructose 6-phosphate <=> Orthophosphate + D-Fructose 1,6-bisphosphate (R00764, EC 2.7.1.90). Catalysed by ATP-dependent phosphofructokinase / diphosphate-dependent phosphofructokinase: BST95_05870.
  D-Fructose 1,6-bisphosphate <=> D-Glyceraldehyde 3-phosphate. D-Fructose 1,6-bisphosphate <=> Glycerone phosphate + D-Glyceraldehyde 3-phosphate (R01068, EC 4.1.2.13). Catalysed by fructose-bisphosphate aldolase, class II: BST95_03490.
  D-Glyceraldehyde 3-phosphate <=> Glycerone phosphate (R01015, EC 5.3.1.1). Catalysed by triosephosphate isomerase (TIM): BST95_18585.
  D-Fructose 1-phosphate <=> Glycerone phosphate + D-Glyceraldehyde (R02568, EC 4.1.2.13). Catalysed by fructose-bisphosphate aldolase, class II: BST95_03490.
  2-(alpha-D-Mannosyl)-3-phosphoglycerate => 2-O-(alpha-D-Mannosyl)-D-glycerate. 2-(alpha-D-Mannosyl)-3-phosphoglycerate + H2O <=> 2-O-(alpha-D-Mannosyl)-D-glycerate + Orthophosphate (R05790, EC 3.1.3.70). Catalysed by mannosyl-3-phosphoglycerate phosphatase: BST95_08480.
  L-Fuculose 1-phosphate => (S)-Lactaldehyde + Glycerone phosphate. L-Fuculose 1-phosphate <=> Glycerone phosphate + (S)-Lactaldehyde (R02262, EC 4.1.2.17). Catalysed by L-fuculose-phosphate aldolase: BST95_15255.
